OPTN
Organism: Homo sapiens

Predicted complexes listed under this subunit:
1. NAPRT, OPTN, ZMYM5 [hu.MAP3]